Organism: Origma solitaria. Proteins placed by automatic annotation (unreviewed entries).

Sub-pathway: L-cysteine from L-homocysteine and L-serine
Step 1 of 2: cystathionine beta-synthase (EC 4.2.1.22). Genes: Cbs_3 (ORISOL_R12770, A0A7K6CSZ5)
  L-homocysteine + L-serine = L,L-cystathionine + H2O [RHEA:10112]

Pathway: L-cysteine biosynthesis (amino-acid biosynthesis) in Origma solitaria.
